Haecon_GEMv03_fromWorm (haecon-GEM): Transport reactions (part 10 of 15)
Organism: Haemonchus contortus
3365 reactions and 250 genes.

- core 7 [Golgi apparatus] <-> core 7 [cytosol]. MAR09670, no gene assigned.
- core 7 [cytosol] <-> core 7 [extracellular]. MAR09661, no gene assigned.
- core 8 [Golgi apparatus] <-> core 8 [cytosol]. MAR09671, no gene assigned.
- core 8 [cytosol] <-> core 8 [extracellular]. MAR09662, no gene assigned.
- G00032 [Golgi apparatus] -> G00032 [extracellular]. MAR07182, no gene assigned.
- G00022 [Golgi apparatus] -> G00022 [extracellular]. MAR07330, no gene assigned.
- D-glucitol [cytosol] <-> D-glucitol [Golgi apparatus]. MAR04313, encoded by V3C99_002839 or V3C99_009340 or V3C99_010290 or V3C99_013504 or V3C99_016837.
- (alpha-D-mannosyl)8-beta-D-mannosyl-diacetylchitobiosyl-L-asparagine (protein) [endoplasmic reticulum] -> (alpha-D-mannosyl)8-beta-D-mannosyl-diacetylchitobiosyl-L-asparagine (protein) [Golgi apparatus]. MAR07307, no gene assigned.
- 5beta-cholestan-3alpha,7alpha,12alpha-triol [cytosol] <-> 5beta-cholestan-3alpha,7alpha,12alpha-triol [endoplasmic reticulum]. MAR01809, no gene assigned.
- ceramide pool [cytosol] <-> ceramide pool [endoplasmic reticulum]. MAR00730, encoded by V3C99_003304 or V3C99_006383 or V3C99_015092. PMID 10856719.
- glucosylceramide pool [cytosol] -> glucosylceramide pool [endoplasmic reticulum]. MAR00768, encoded by V3C99_006383. PMID 10856719.
- 5(S)-HETE [cytosol] -> 5(S)-HETE [endoplasmic reticulum]. MAR00966, no gene assigned.
- GSH [cytosol] <-> GSH [endoplasmic reticulum]. MAR01035, no gene assigned.
- 5-oxo-6-trans-LTB4 [cytosol] <-> 5-oxo-6-trans-LTB4 [endoplasmic reticulum]. MAR01143, no gene assigned.
- 5-oxo-(6E)-12-epi-LTB4 [cytosol] <-> 5-oxo-(6E)-12-epi-LTB4 [endoplasmic reticulum]. MAR01189, no gene assigned.
- 10,11-dihydro-20-trihydroxy-LTB4 [endoplasmic reticulum] -> 10,11-dihydro-20-trihydroxy-LTB4 [cytosol]. MAR01240, no gene assigned.
- 20-CoA-20-oxo-LTB4 [cytosol] <-> 20-CoA-20-oxo-LTB4 [endoplasmic reticulum]. MAR01252, no gene assigned.
- 10,11-dihydro-LTB4-CoA [cytosol] -> 10,11-dihydro-LTB4-CoA [endoplasmic reticulum]. MAR01269, no gene assigned.
- prostaglandin G2 [cytosol] <-> prostaglandin G2 [endoplasmic reticulum]. MAR01306, no gene assigned.
- prostaglandin H2 [cytosol] <-> prostaglandin H2 [endoplasmic reticulum]. MAR01311, no gene assigned.
- thromboxane B2 [cytosol] <-> thromboxane B2 [endoplasmic reticulum]. Transport of Thromboxane B2, no gene assigned.
- prostaglandin D2 [cytosol] <-> prostaglandin D2 [endoplasmic reticulum]. MAR01331, no gene assigned.
- pregnenolone [cytosol] <-> pregnenolone [endoplasmic reticulum]. MAR01937, no gene assigned.
- cortisol [cytosol] <-> cortisol [endoplasmic reticulum]. MAR01998, no gene assigned.
- estrone [cytosol] <-> estrone [endoplasmic reticulum]. MAR02039, no gene assigned.
- estrone-2,3-quinone [cytosol] <-> estrone-2,3-quinone [endoplasmic reticulum]. MAR02066, no gene assigned.
- estrone-3,4-quinone [cytosol] <-> estrone-3,4-quinone [endoplasmic reticulum]. MAR02081, no gene assigned.
- 17beta-estradiol-3,4-quinone [cytosol] <-> 17beta-estradiol-3,4-quinone [endoplasmic reticulum]. MAR02092, no gene assigned.
- 17beta-estradiol-2,3-quinone [cytosol] <-> 17beta-estradiol-2,3-quinone [endoplasmic reticulum]. MAR02103, no gene assigned.
- leukotriene B5 [cytosol] <-> leukotriene B5 [endoplasmic reticulum]. MAR02554, no gene assigned.
- 6-phospho-D-gluconate [cytosol] <-> 6-phospho-D-gluconate [endoplasmic reticulum]. MAR03953, no gene assigned.
- AMP [cytosol] + ATP [endoplasmic reticulum] <-> AMP [endoplasmic reticulum] + ATP [cytosol]. MAR04846, no gene assigned. PMID 14598172, 18406340, 9759482.
- glucose-6-phosphate [cytosol] <-> glucose-6-phosphate [endoplasmic reticulum]. alpha-D-Glucose 6-phosphate ketol-isomerase, encoded by V3C99_009829. PMID 11879177, 12062448.
- ribose-5-phosphate [cytosol] <-> ribose-5-phosphate [endoplasmic reticulum]. MAR04876, no gene assigned.
- ribulose-5-phosphate [cytosol] <-> ribulose-5-phosphate [endoplasmic reticulum]. MAR04877, no gene assigned. PMID 16756494.
- H2O [cytosol] <-> H2O [endoplasmic reticulum]. MAR04883, no gene assigned. PMID 3888072, 4684694.
- O2 [cytosol] <-> O2 [endoplasmic reticulum]. MAR04894, no gene assigned.
- ADP [endoplasmic reticulum] + ATP [cytosol] -> ADP [cytosol] + ATP [endoplasmic reticulum]. ATP:ADP phosphatransferase, encoded by V3C99_006384. PMID 1459, 18406340, 8132483, 14598172.
- CoA [cytosol] <-> CoA [endoplasmic reticulum]. MAR04913, no gene assigned. PMID 14598172.
- CO2 [cytosol] <-> CO2 [endoplasmic reticulum]. MAR04917, no gene assigned. PMID 3888072, 911815.
- CMP [cytosol] <-> CMP [endoplasmic reticulum]. MAR04941, no gene assigned. PMID 7325681.
- N-acetyl-D-mannosamine [endoplasmic reticulum] -> N-acetyl-D-mannosamine [extracellular]. MAR05012, no gene assigned.
- apoB100 [cytosol] -> apoB100 [endoplasmic reticulum]. MAR05203, no gene assigned. PMID 12006608.
- apoA1 [cytosol] -> apoA1 [endoplasmic reticulum]. MAR05205, no gene assigned. PMID 12006608.
- apoC1 [cytosol] -> apoC1 [endoplasmic reticulum]. MAR05207, no gene assigned. PMID 12006608.
- apoC2 [cytosol] -> apoC2 [endoplasmic reticulum]. MAR05209, no gene assigned. PMID 12006608.
- apoC3 [cytosol] -> apoC3 [endoplasmic reticulum]. MAR05210, no gene assigned. PMID 12006608.
- apoE [cytosol] -> apoE [endoplasmic reticulum]. MAR05211, no gene assigned. PMID 12006608.
- VLDL [endoplasmic reticulum] -> VLDL [extracellular]. MAR05245, no gene assigned.
- VLDL -> 10385 TAG-VLDL pool + VLDL remnant in the extracellular. MAR00006 (EC 3.1.1.34, 3.1.1.23), encoded by V3C99_016068 or V3C99_017256.
- TAG-VLDL pool [extracellular] <-> TAG-VLDL pool [cytosol]. Triacylglycerol Transport (EC 3.1.6.2), no gene assigned.
- TAG-VLDL pool [cytosol] <-> TAG-VLDL pool [endoplasmic reticulum]. TAG-VLDL pool transport (Cytosol to Endoplasmic reticulum), no gene assigned.
- VLDL remnant [extracellular] -> VLDL remnant [lysosome]. MAR05241, encoded by V3C99_013531.
- H+ [cytosol] + Pi [cytosol] <-> H+ [endoplasmic reticulum] + Pi [endoplasmic reticulum]. MAR05342, encoded by V3C99_001342. PMID 8691743.
- PPi [cytosol] <-> PPi [endoplasmic reticulum]. MAR05347, no gene assigned. PMID 3031070, 6253473.
- CDP-choline [cytosol] <-> CDP-choline [endoplasmic reticulum]. MAR05354, no gene assigned.
- glucose-6-phosphate [cytosol] + Pi [endoplasmic reticulum] -> glucose-6-phosphate [endoplasmic reticulum] + Pi [cytosol]. MAR06386, encoded by V3C99_009829. PMID 12811562.
- Na+ [cytosol] + Pi [cytosol] <-> Na+ [endoplasmic reticulum] + Pi [endoplasmic reticulum]. MAR06387, no gene assigned. PMID 17466261.
- Pi [endoplasmic reticulum] + PPi [cytosol] <-> Pi [cytosol] + PPi [endoplasmic reticulum]. MAR06388, no gene assigned. PMID 8691743.
- alpha-tocotrienol [cytosol] <-> alpha-tocotrienol [endoplasmic reticulum]. MAR06425, no gene assigned.
- 13-carboxy-alpha-tocotrienol [endoplasmic reticulum] -> 13-carboxy-alpha-tocotrienol [cytosol]. MAR06430, no gene assigned.
- 13-carboxy-alpha-tocotrienol [cytosol] -> 13-carboxy-alpha-tocotrienol [mitochondria]. MAR06431, no gene assigned.
- 13-carboxy-gamma-tocotrienol [endoplasmic reticulum] -> 13-carboxy-gamma-tocotrienol [cytosol]. MAR06445, no gene assigned.
- 13-carboxy-gamma-tocotrienol [cytosol] -> 13-carboxy-gamma-tocotrienol [mitochondria]. MAR06446, no gene assigned.
- gamma-tocopherol [cytosol] <-> gamma-tocopherol [endoplasmic reticulum]. MAR06463, no gene assigned.
- 13-carboxy-gamma-tocopherol [cytosol] <-> 13-carboxy-gamma-tocopherol [endoplasmic reticulum]. MAR06468, no gene assigned.
- alpha-tocopherol [cytosol] <-> alpha-tocopherol [endoplasmic reticulum]. MAR06475, no gene assigned.
- 13-carboxy-alpha-tocopherol [endoplasmic reticulum] -> 13-carboxy-alpha-tocopherol [cytosol]. MAR06480, no gene assigned.
- 13-carboxy-alpha-tocopherol [cytosol] -> 13-carboxy-alpha-tocopherol [mitochondria]. MAR06481, no gene assigned.
- retinol [cytosol] <-> retinol [endoplasmic reticulum]. MAR06629, no gene assigned.
- dolichyl-phosphate [endoplasmic reticulum] -> dolichyl-phosphate [cytosol]. MAR07257, no gene assigned.
- dolichyl-phosphate-D-mannose [cytosol] -> dolichyl-phosphate-D-mannose [endoplasmic reticulum]. MAR07272, no gene assigned.
- G00006 [cytosol] -> G00006 [endoplasmic reticulum]. MAR07273, no gene assigned.
- SAM [cytosol] <-> SAM [endoplasmic reticulum]. MAR07766, no gene assigned.
- SAH [cytosol] <-> SAH [endoplasmic reticulum]. MAR07768, no gene assigned.
- NAD+ [endoplasmic reticulum] -> NAD+ [cytosol]. MAR07772, no gene assigned.
- NADH [cytosol] -> NADH [endoplasmic reticulum]. MAR07776, no gene assigned.
- NADP+ [endoplasmic reticulum] -> NADP+ [cytosol]. MAR07778, no gene assigned.
- NADPH [cytosol] -> NADPH [endoplasmic reticulum]. MAR07780, no gene assigned.
- AMP [cytosol] <-> AMP [endoplasmic reticulum]. MAR07784, no gene assigned.
- FADH2 [cytosol] -> FADH2 [endoplasmic reticulum]. MAR07789, no gene assigned.
- FAD [endoplasmic reticulum] -> FAD [cytosol]. MAR07791, no gene assigned.
- 11-deoxycortisol [cytosol] <-> 11-deoxycortisol [endoplasmic reticulum]. MAR07929, no gene assigned.
- 11-deoxycorticosterone [cytosol] <-> 11-deoxycorticosterone [endoplasmic reticulum]. MAR07933, no gene assigned.
- pregnenolone sulfate [cytosol] <-> pregnenolone sulfate [endoplasmic reticulum]. MAR07947, no gene assigned.
- dehydroepiandrosterone [cytosol] <-> dehydroepiandrosterone [endoplasmic reticulum]. MAR07953, no gene assigned.
- testosterone [cytosol] <-> testosterone [endoplasmic reticulum]. MAR07956, no gene assigned.
- 6beta-hydroxytestosterone [cytosol] <-> 6beta-hydroxytestosterone [endoplasmic reticulum]. MAR07960, no gene assigned.
- estrone-glucuronide [cytosol] <-> estrone-glucuronide [endoplasmic reticulum]. MAR07963, no gene assigned.
- androsterone-glucuronide [cytosol] <-> androsterone-glucuronide [endoplasmic reticulum]. MAR07966, no gene assigned.
- estradiol-17beta [cytosol] <-> estradiol-17beta [endoplasmic reticulum]. MAR07969, no gene assigned.
- etiocholan-3alpha-ol-17-one 3-glucuronide [cytosol] <-> etiocholan-3alpha-ol-17-one 3-glucuronide [endoplasmic reticulum]. MAR07981, no gene assigned.
- estriol [cytosol] <-> estriol [endoplasmic reticulum]. MAR07983, no gene assigned.
- 16-glucuronide-estriol [cytosol] <-> 16-glucuronide-estriol [endoplasmic reticulum]. MAR07985, no gene assigned.
- 5-alpha-dihydrotestosterone [cytosol] <-> 5-alpha-dihydrotestosterone [endoplasmic reticulum]. MAR07988, no gene assigned.
- 5alpha-dihydrotestosterone-glucuronide [cytosol] <-> 5alpha-dihydrotestosterone-glucuronide [endoplasmic reticulum]. MAR07989, no gene assigned.
- N6,N6,N6-trimethyl-L-lysine [endoplasmic reticulum] -> N6,N6,N6-trimethyl-L-lysine [cytosol]. MAR08030, no gene assigned.
- N6,N6,N6-trimethyl-L-lysine [cytosol] <-> N6,N6,N6-trimethyl-L-lysine [extracellular]. Transport of N6, N6, N6-Trimethyl-L-Lysine, Diffusion, no gene assigned.
- ebastine [cytosol] <-> ebastine [endoplasmic reticulum]. MAR08058, no gene assigned.
- hydroxylated-ebastine [cytosol] <-> hydroxylated-ebastine [endoplasmic reticulum]. MAR08060, no gene assigned.
- sphingosine-1-phosphate [cytosol] <-> sphingosine-1-phosphate [endoplasmic reticulum]. MAR08234, no gene assigned.
- sphingosine [cytosol] <-> sphingosine [endoplasmic reticulum]. MAR08236, no gene assigned.
- sphinganine-1-phosphate [cytosol] <-> sphinganine-1-phosphate [endoplasmic reticulum]. MAR08239, no gene assigned.
- L-gulono-1,4-lactone [cytosol] -> L-gulono-1,4-lactone [endoplasmic reticulum]. MAR08347, no gene assigned.
- D-glucurono-6,3-lactone [cytosol] <-> D-glucurono-6,3-lactone [endoplasmic reticulum]. MAR08350, no gene assigned.
- L-gulonate [endoplasmic reticulum] -> L-gulonate [cytosol]. MAR08351, no gene assigned.
- acetaldehyde [cytosol] <-> acetaldehyde [endoplasmic reticulum]. MAR08358, no gene assigned.
- glucosaminyl-acylphosphatidylinositol [cytosol] -> glucosaminyl-acylphosphatidylinositol [endoplasmic reticulum]. MAR08382, no gene assigned.
- LTD4 [cytosol] <-> LTD4 [endoplasmic reticulum]. MAR08553, no gene assigned.
- androsterone [cytosol] <-> androsterone [endoplasmic reticulum]. MAR08594, no gene assigned.
- carbamoyl-phosphate [cytosol] + Pi [cytosol] + PPi [cytosol] <-> carbamoyl-phosphate [endoplasmic reticulum] + Pi [endoplasmic reticulum] + PPi [endoplasmic reticulum]. MAR08651, no gene assigned.
- corticosterone [cytosol] <-> corticosterone [endoplasmic reticulum]. MAR08681, no gene assigned.
- retinoyl-glucuronide [endoplasmic reticulum] -> retinoyl-glucuronide [cytosol]. MAR08715, no gene assigned.
- retinoyl-glucuronide [cytosol] -> retinoyl-glucuronide [extracellular]. MAR08714, no gene assigned.
- 13-cis-retinoate [cytosol] -> 13-cis-retinoate [endoplasmic reticulum]. MAR08716, no gene assigned.
- 13-cis-retinoyl-glucuronide [endoplasmic reticulum] -> 13-cis-retinoyl-glucuronide [cytosol]. MAR08719, no gene assigned.
- 13-cis-retinoyl-glucuronide [cytosol] -> 13-cis-retinoyl-glucuronide [extracellular]. MAR08718, no gene assigned.
- testosterone glucuronide [cytosol] <-> testosterone glucuronide [endoplasmic reticulum]. MAR08851, no gene assigned.
- thromboxane A2 [cytosol] <-> thromboxane A2 [endoplasmic reticulum]. MAR08855, no gene assigned.
- 4-hydroxy-17beta-estradiol [cytosol] <-> 4-hydroxy-17beta-estradiol [endoplasmic reticulum]. MAR08906, no gene assigned.
- leukotriene A4 [cytosol] <-> leukotriene A4 [endoplasmic reticulum]. MAR08914, no gene assigned.
- leukotriene B4 [cytosol] <-> leukotriene B4 [endoplasmic reticulum]. MAR08915, no gene assigned.
- mannose [endoplasmic reticulum] -> mannose [cytosol]. MAR08919, no gene assigned.
- methanol [cytosol] <-> methanol [endoplasmic reticulum]. MAR08921, no gene assigned.
- 1,2-diacylglycerol-LD-PE pool [endoplasmic reticulum] -> 1,2-diacylglycerol-LD-PE pool [cytosol]. MAR09625, no gene assigned.
- LacCer pool [endoplasmic reticulum] <-> LacCer pool [cytosol]. MAR09627, no gene assigned.
- LacCer pool [cytosol] <-> LacCer pool [extracellular]. MAR09640, no gene assigned.
- LacCer pool [cytosol] <-> LacCer pool [lysosome]. MAR08202, no gene assigned.
- LacCer pool [cytosol] <-> LacCer pool [Golgi apparatus]. MAR08145, no gene assigned.
- GSSG [endoplasmic reticulum] <-> GSSG [cytosol]. MAR09628, no gene assigned.
- ATP [cytosol] + GSSG [cytosol] + H2O [cytosol] -> ADP [cytosol] + GSSG [extracellular] + H+ [cytosol] + Pi [cytosol]. Oxidized Glutathione Irreversible Active Transport (Rbc), no gene assigned. PMID 21749716.
- gpi_sig [endoplasmic reticulum] <-> gpi_sig [cytosol]. MAR09629, no gene assigned.
- gpi_sig [cytosol] <-> gpi_sig [extracellular]. MAR09635, no gene assigned.
- m3gacpail_prot heparan sulfate [endoplasmic reticulum] <-> m3gacpail_prot heparan sulfate [cytosol]. MAR09630, no gene assigned.
- m3gacpail_prot heparan sulfate [cytosol] <-> m3gacpail_prot heparan sulfate [extracellular]. MAR09658, no gene assigned.
- mem2emgacpail_prot heparan sulfate [endoplasmic reticulum] <-> mem2emgacpail_prot heparan sulfate [cytosol]. MAR09631, no gene assigned.
- mem2emgacpail_prot heparan sulfate [cytosol] <-> mem2emgacpail_prot heparan sulfate [extracellular]. MAR09663, no gene assigned.
- dem2emgacpail_prot heparan sulfate [endoplasmic reticulum] <-> dem2emgacpail_prot heparan sulfate [cytosol]. MAR09632, no gene assigned.
- dem2emgacpail_prot heparan sulfate [cytosol] <-> dem2emgacpail_prot heparan sulfate [extracellular]. MAR09654, no gene assigned.
- dgpi_prot heparan sulfate [endoplasmic reticulum] <-> dgpi_prot heparan sulfate [cytosol]. MAR09633, no gene assigned.
- dgpi_prot heparan sulfate [cytosol] <-> dgpi_prot heparan sulfate [extracellular]. MAR09653, no gene assigned.
- ethanolamine-phosphate [endoplasmic reticulum] <-> ethanolamine-phosphate [cytosol]. MAR09634, no gene assigned.
- ethanolamine-phosphate [extracellular] <-> ethanolamine-phosphate [cytosol]. Transport of Ethanolamine Phosphate, no gene assigned.
- deoxycholoyl-CoA [endoplasmic reticulum] <-> deoxycholoyl-CoA [cytosol]. MAR09716, no gene assigned.
- deoxycholoyl-CoA [cytosol] <-> deoxycholoyl-CoA [peroxisome]. MAR01836, no gene assigned.
- phosphatidate-LD-PC pool [endoplasmic reticulum] -> phosphatidate-LD-PC pool [cytosol]. MAR09724, no gene assigned.
- glycophosphatidylinositol-(GPI)-anchored-protein-precursor [endoplasmic reticulum] <-> glycophosphatidylinositol-(GPI)-anchored-protein-precursor [cytosol]. MAR09732, no gene assigned.
- glycophosphatidylinositol-(GPI)-anchored-protein-precursor [cytosol] <-> glycophosphatidylinositol-(GPI)-anchored-protein-precursor [extracellular]. MAR09731, no gene assigned.
- 10-formyl-THF [cytosol] <-> 10-formyl-THF [mitochondria]. 10-Formyltetrahydrofolate Mitochondrial Transport via Diffusion, no gene assigned. PMID 11375437.
- 5-hydroxy-L-tryptophan [cytosol] + ATP [cytosol] + H2O [cytosol] -> 5-hydroxy-L-tryptophan [extracellular] + ADP [cytosol] + H+ [cytosol] + Pi [cytosol]. 5-Hydroxy-L-Tryptophan Secretion via Secretory Vesicle (ATP Driven) (EC 1.13.11.52), encoded by V3C99_017761. PMID 12827358, 15383652.
- provitamin D3 [endoplasmic reticulum] <-> provitamin D3 [cytosol]. Cholesterol Precursor Intracellular Transport, no gene assigned.
- ATP [cytosol] + H2O [cytosol] + provitamin D3 [cytosol] -> ADP [cytosol] + H+ [cytosol] + Pi [cytosol] + provitamin D3 [extracellular]. Transport of Cholesta-5, 7-Dien-3Beta-Ol, Active Transport (EC 3.1.1.4), no gene assigned.
- provitamin D3 [cytosol] <-> provitamin D3 [extracellular]. Transport of Cholesta-5, 7-Dien-3Beta-Ol, Diffusion (EC 3.1.1.4), no gene assigned.
- acetyl-CoA [cytosol] <-> acetyl-CoA [endoplasmic reticulum]. Acetyl Coenzyme A Transport, encoded by V3C99_013341.
- acetylcholine [cytosol] + ATP [cytosol] + H2O [cytosol] -> acetylcholine [extracellular] + ADP [cytosol] + H+ [cytosol] + Pi [cytosol]. Acetylcholine Secretion via Secretory Vesicle (ATP Driven), encoded by V3C99_009415. PMID 12827358, 15383652.
- (7Z,10Z,13Z,16Z)-docosatetraenoyl-CoA [cytosol] <-> (7Z,10Z,13Z,16Z)-docosatetraenoyl-CoA [peroxisome]. Fatty Acid Intracellular Transport, no gene assigned.
- adrenaline [cytosol] + ATP [cytosol] + H2O [cytosol] -> ADP [cytosol] + adrenaline [extracellular] + H+ [cytosol] + Pi [cytosol]. Adrenaline Secretion via Secretory Vesicle (ATP Driven), encoded by V3C99_017761. PMID 12827358, 15383652.
- ATP [cytosol] + H2O [cytosol] -> ADP [cytosol] + H+ [lysosome] + Pi [cytosol]. V-Type ATPase, H+ Transporting, Lysosomal (EC 3.6.3.14), encoded by (V3C99_012365 or V3C99_012367) and (((V3C99_000311 or V3C99_006957) and V3C99_001118 and V3C99_004289 and V3C99_007562 and V3C99_011683) or ((V3C99_012365 or V3C99_012367) and (V3C99_007241 or V3C99_008531 or V3C99_010490 or V3C99_010494) and V3C99_004289 and V3C99_007562 and V3C99_011683)) and V3C99_003055 and V3C99_005101 and V3C99_006956 and V3C99_008328 and V3C99_009210 and V3C99_009670 and V3C99_011680. PMID 10224039, 12628346.
- bilirubin-bisglucuronoside [cytosol] <-> bilirubin-bisglucuronoside [endoplasmic reticulum]. Glucuronidated Compound Transport, no gene assigned.
- ATP [endoplasmic reticulum] + bilirubin-bisglucuronoside [endoplasmic reticulum] + H2O [endoplasmic reticulum] -> ADP [endoplasmic reticulum] + bilirubin-bisglucuronoside [extracellular] + H+ [endoplasmic reticulum] + Pi [endoplasmic reticulum]. MAR01895, encoded by V3C99_017265. PMID 16983557, 16847695.
- bilirubin-monoglucuronoside [cytosol] <-> bilirubin-monoglucuronoside [endoplasmic reticulum]. Glucuronidated Compound Transport, no gene assigned.
- ATP [endoplasmic reticulum] + bilirubin-monoglucuronoside [endoplasmic reticulum] + H2O [endoplasmic reticulum] -> ADP [endoplasmic reticulum] + bilirubin-monoglucuronoside [extracellular] + H+ [endoplasmic reticulum] + Pi [endoplasmic reticulum]. MAR01897, encoded by V3C99_017265. PMID 16983557, 16847695.
- Beta-Tocopherol [extracellular] -> Beta-Tocopherol [cytosol]. Beta-Tocopherol (Vit. E) Transport, no gene assigned.
- benzoate [extracellular] <-> benzoate [cytosol]. Benzoate Transport (Diffusion) (EC 3.5.1.6), no gene assigned.
- benzoate [cytosol] <-> benzoate [endoplasmic reticulum]. Benzene Transporter, Endoplasmic Reticulum, no gene assigned.
- benzoate [cytosol] <-> benzoate [mitochondria]. Intracellular Transport of Benzoate, no gene assigned.
- CDP-diacylglycerol-LD-PI pool [cytosol] <-> CDP-diacylglycerol-LD-PI pool [mitochondria]. Intracellular Transport (EC 1.1.1.197), no gene assigned.
- (7Z,10Z,13Z,16Z,19Z)-docosapentaenoyl-CoA [cytosol] <-> (7Z,10Z,13Z,16Z,19Z)-docosapentaenoyl-CoA [peroxisome]. Fatty Acid Intracellular Transport, no gene assigned.
- CO2 [nucleus] <-> CO2 [cytosol]. CO2 Nuclear Transport via Diffusion, no gene assigned.
- ceramide-1P pool [cytosol] <-> ceramide-1P pool [extracellular]. Crmp Hs Transport (EC 2.7.7.15), no gene assigned. PMID 15585321.
- 4,8-dimethylnonanoylcarnitine [peroxisome] <-> 4,8-dimethylnonanoylcarnitine [mitochondria]. Carnitine Transport Peroxisome to Mitochondria, no gene assigned. PMID 12814641, 15464416.
- 1,2-diacylglycerol-LD-TAG pool [endoplasmic reticulum] -> 1,2-diacylglycerol-LD-TAG pool [cytosol]. Transport of Diacylglycerol, Endoplasmatic Reticulum (EC 3.5.4.4), no gene assigned.
- glycochenodeoxycholate [peroxisome] <-> glycochenodeoxycholate [cytosol]. Bile Acid Intracellular Transport (EC 1.14.19.1), no gene assigned.
- glycochenodeoxycholate [cytosol] + lepidimoide [cytosol] <-> glycochenodeoxycholate [extracellular] + lepidimoide [extracellular]. MAR01859, no gene assigned.
- glycochenodeoxycholate [extracellular] <-> glycochenodeoxycholate [cytosol]. Bile Acid Intracellular Transport (EC 1.14.19.1), no gene assigned.
- dihydrofolate [cytosol] <-> dihydrofolate [mitochondria]. Dihydrofolate Reversible Mitochondrial Transport (EC 2.8.2.2), no gene assigned. PMID 11375437.
- farnesyl-PP [peroxisome] <-> farnesyl-PP [cytosol]. Lipid, Flip-Flop Intracellular Transport (EC 6.3.2.17), no gene assigned. PMID 12840657.
- farnesyl-PP [cytosol] <-> farnesyl-PP [endoplasmic reticulum]. Transport of Farnesyl Diphosphate into the Endoplasmic Reticulum, no gene assigned. required for cholesterol synthesis in E.R.
- farnesyl-PP [peroxisome] <-> farnesyl-PP [endoplasmic reticulum]. Lipid, Flip-Flop Intracellular Transport (EC 6.3.2.17), no gene assigned. PMID 12121718, 12840657, 14713247.
- Ley Glycolipid [extracellular] <-> Ley Glycolipid [cytosol]. Blood Group Intracellular Transport, no gene assigned.
- Ley Glycolipid [Golgi apparatus] <-> Ley Glycolipid [cytosol]. Blood Group Intracellular Transport, no gene assigned.
- Leb Glycolipid [extracellular] <-> Leb Glycolipid [cytosol]. Blood Group Intracellular Transport, no gene assigned.
- Leb Glycolipid [Golgi apparatus] <-> Leb Glycolipid [cytosol]. Blood Group Intracellular Transport (EC 3.2.1.51), no gene assigned.
- Galactosyl Glucosyl Ceramide [cytosol] <-> Galactosyl Glucosyl Ceramide [Golgi apparatus]. Transport of Galactosyl Glucosyl Ceramide (EC 3.2.1.23), no gene assigned.
- Galactosyl Glucosyl Ceramide [cytosol] <-> Galactosyl Glucosyl Ceramide [lysosome]. Transport of Galactosyl Glucosyl Ceramide (EC 3.2.1.23), no gene assigned.
- glycocholate [extracellular] <-> glycocholate [cytosol]. Bile Acid Intracellular Transport (EC 2.4.1.88), no gene assigned.
- glycocholate [peroxisome] <-> glycocholate [cytosol]. Bile Acid Intracellular Transport, no gene assigned.
- GDP [cytosol] <-> GDP [Golgi apparatus]. Transport of Guanosine-5'-Diphosphate (EC 2.1.2.10), no gene assigned.
- (S)-Glycerate [cytosol] -> (S)-Glycerate [extracellular]. Secretion of L-Glycerate (EC 1.2.3.5), no gene assigned. PMID 9604805.
- (2E)-hexadecenoyl-CoA [cytosol] <-> (2E)-hexadecenoyl-CoA [peroxisome]. Transport of Trans-Hexadec-2-Enoyl Coenzyme A, no gene assigned.
- ATP [cytosol] + H2O [cytosol] + histamine [cytosol] -> ADP [cytosol] + H+ [cytosol] + histamine [extracellular] + Pi [cytosol]. Histamine Secretion via Secretory Vesicle (ATP Driven) (EC 2.7.1.1), encoded by V3C99_017761. PMID 12827358, 15383652.
- ATP [cytosol] + H+ [extracellular] + H2O [cytosol] + K+ [extracellular] + 2 Na+ [cytosol] -> ADP [cytosol] + H+ [cytosol] + K+ [cytosol] + 2 Na+ [extracellular] + Pi [cytosol]. H+/K+ Gastric/Non-Gastric P-ATPase And ABC ATPase (EC 3.6.3.10), encoded by V3C99_017689. PMID 2160952, 7900835.
- HMG-CoA [cytosol] <-> HMG-CoA [peroxisome]. Hydroxymethylglutaryl Coenzyme A Reversible Peroxisomal Transport, no gene assigned. PMID 14713247.
- 4-hydroxyretinoic acid [cytosol] <-> 4-hydroxyretinoic acid [nucleus]. 4-Hydroxyretinoic Acid Transport, Nuclear, no gene assigned. PMID 1503811.
- H+ [cytosol] <-> H+ [endoplasmic reticulum]. H Transporter, Endoplasmic Reticulum, no gene assigned.
- H+ [cytosol] <-> H+ [peroxisome]. H Transporter, Peroxisome, no gene assigned.
- hypoxanthine [lysosome] <-> hypoxanthine [cytosol]. Hypoxanthine Faciliated Transport from Lysosome, encoded by V3C99_008121. PMID 12838422, 15701636, 2925670.
- hypoxanthine [cytosol] <-> hypoxanthine [extracellular]. MAR04848, encoded by V3C99_006581 or V3C99_006620. PMID 12838422, 168203, 3728675, 8438778, 12006583, 14747464, 16595656, 17187757, 17279066, 6778226, 7479738, 7419607, 1260500.
- hypoxanthine [cytosol] -> hypoxanthine [peroxisome]. MAR08754, no gene assigned.
- inosine [lysosome] <-> inosine [cytosol]. Transport of Inosine, Faciliated, Lysosomal, encoded by V3C99_008121. PMID 12838422, 15701636, 2925670.
- adenosine [cytosol] + inosine [extracellular] <-> adenosine [extracellular] + inosine [cytosol]. MAR04844 (EC 2.3.1.85), encoded by V3C99_017408. PMID 1550832, 8438778.
- adenosine [extracellular] + Na+ [extracellular] -> adenosine [cytosol] + Na+ [cytosol]. MAR04845, encoded by V3C99_013328. PMID 12856181, 10772724.
- adenosine [cytosol] <-> adenosine [extracellular]. MAR05032, encoded by V3C99_006581 or V3C99_006620. PMID 12838422, 12006583, 14747464, 16595656, 17187757, 17279066, 7479738.
- adenosine [extracellular] + 2 Na+ [extracellular] -> adenosine [cytosol] + 2 Na+ [cytosol]. MAR06355, encoded by V3C99_013328. PMID 12856181.
- adenosine [cytosol] <-> adenosine [mitochondria]. MAR05031, encoded by V3C99_006581 or V3C99_006620. PMID 12838422, 12006583, 14747464, 16595656, 17187757, 17279066, 7479738.
- adenosine [cytosol] <-> adenosine [lysosome]. MAR07714, encoded by V3C99_008121.
- adenosine [extracellular] + H+ [extracellular] <-> adenosine [cytosol] + H+ [cytosol]. Adenosine Transport Cnt3, encoded by V3C99_013328.
- inosine [cytosol] <-> inosine [extracellular]. MAR05042, encoded by V3C99_006581 or V3C99_006620. PMID 12838422, 12006583, 14747464, 16595656, 17187757, 17279066, 7479738.
- inosine [extracellular] + Na+ [extracellular] -> inosine [cytosol] + Na+ [cytosol]. MAR06353, encoded by V3C99_013328. PMID 12856181, 10772724.
- inosine [cytosol] <-> inosine [mitochondria]. MAR08910, encoded by V3C99_006581 or V3C99_006620.
- H+ [extracellular] + inosine [extracellular] <-> H+ [cytosol] + inosine [cytosol]. Inosine Transport in via Proton Symport, Reversible, encoded by V3C99_013328.
- inosine [extracellular] + 2 Na+ [extracellular] -> inosine [cytosol] + 2 Na+ [cytosol]. MAR06357, encoded by V3C99_013328. PMID 12856181.
- isopentenyl-pPP [endoplasmic reticulum] <-> isopentenyl-pPP [cytosol]. Isopentenyl Diphosphate Transport, Endoplasmatic Reticulum (EC 5.3.3.2), no gene assigned. PMID 11111079.
- isopentenyl-pPP [cytosol] <-> isopentenyl-pPP [peroxisome]. MAR03948, no gene assigned.
- lactose [Golgi apparatus] -> lactose [extracellular]. Lactose Transport from Golgi to Extracellular (Via Vesicle) (EC 1.14.13.9), no gene assigned.
- 2-lysolecithin pool [extracellular] <-> 2-lysolecithin pool [cytosol]. Lysophosphatidylcholine Transport, no gene assigned. PMID 9430701.
- 1-acylglycerol-3P pool [extracellular] <-> 1-acylglycerol-3P pool [cytosol]. Monoacylglycerol 2 Transport (EC 1.2.1.5), no gene assigned. PMID 10344773.
- Na+ [extracellular] <-> Na+ [cytosol]. Sodium Transport (Uniport), encoded by ((V3C99_006564 or V3C99_013644) and V3C99_006564) or V3C99_001682 or V3C99_006564 or V3C99_013644. PMID 10893432, 11024018, 11034615, 12679487, 12748858, 1372904, 15546855, 2490366, 7537337, 7789985, 8063771, 8559252, 8806637, 9341168, 22573384, 26772908.
- Na+ [cytosol] + NH4+ [extracellular] <-> Na+ [extracellular] + NH4+ [cytosol]. Sodium/Ammonium Proton Antiporter, encoded by V3C99_009975 or V3C99_011916. PMID 10444453, 12845533, 2536298, 2581505, 7631746, 8199403, 8595899.
- H+ [extracellular] + NH4+ [cytosol] <-> H+ [cytosol] + NH4+ [extracellular]. Transport of Ammonium ion via Proton Antiport (EC 2.7.4.6), encoded by V3C99_016113. PMID 10444453, 11024028, 12920597, 1417776, 14966114, 15284342, 8595899.
- NH4+ [cytosol] <-> NH4+ [nucleus]. Transport of Ammonium ion, Nuclear, no gene assigned.
- NH4+ [cytosol] <-> NH4+ [peroxisome]. Transport of Ammonium ion, Peroxisomal (EC 2.7.4.6), no gene assigned.
- octanoyl-CoA [cytosol] <-> octanoyl-CoA [peroxisome]. Fatty Acid Intracellular Transport, no gene assigned.
- 4-oxo-13-cis-retinoate [cytosol] <-> 4-oxo-13-cis-retinoate [nucleus]. 4-Oxo-Retinoic Acid Transport, Nuclear, no gene assigned. PMID 1503811.
- 13-cis-oxo-retinoate [cytosol] <-> 13-cis-oxo-retinoate [nucleus]. 13-Cis-4-Oxo-Retinoic Acid Transport, Nuclear, no gene assigned. PMID 1503811.
- oxalate [peroxisome] -> oxalate [cytosol]. Oxalate Transport Out of Peroxisome (EC 4.1.1.23), no gene assigned. PMID 15240345.
- phosphatidate-LD-TAG pool [cytosol] <-> phosphatidate-LD-TAG pool [endoplasmic reticulum]. Phosphatidate Scramblase, no gene assigned. PMID 10856717.
- phosphatidate-LD-TAG pool [cytosol] <-> phosphatidate-LD-TAG pool [Golgi apparatus]. Phosphatidate Scramblase, no gene assigned. PMID 10856717.
- phosphatidate-LD-TAG pool [cytosol] <-> phosphatidate-LD-TAG pool [nucleus]. Phosphatidate Transport, Nuclear, no gene assigned.
- ATP [cytosol] + H2O [cytosol] + PC-LD pool [mitochondria] -> ADP [cytosol] + H+ [cytosol] + PC-LD pool [cytosol] + Pi [cytosol]. Phosphatidylcholine Flippase (EC 3.6.3.1), encoded by V3C99_001060. PMID 10856717, 11353404.
- ATP [cytosol] + H2O [cytosol] + PC-LD pool [cytosol] -> ADP [cytosol] + H+ [cytosol] + PC-LD pool [extracellular] + Pi [cytosol]. MAR00476, encoded by V3C99_003397 or V3C99_006669 or V3C99_010198. PMID 16858612.
- PC-LD pool [cytosol] <-> PC-LD pool [Golgi apparatus]. MAR00734, no gene assigned.
- PC-LD pool [cytosol] -> PC-LD pool [extracellular]. Transport of Phosphatidylcholine, no gene assigned. https://books.google.se/books/about/Advanced_Nutrition_and_Human_Metabolism.html?id=6CBrPX8oIX8C Sareen S. Gropper, jack L. Smith, James L. Groff (2009) Wadaworth cengage learning, Advanced nutrition and human metabolism, 5th edition, page 142-148.
- PC-LD pool [cytosol] <-> PC-LD pool [nucleus]. Phosphatidylcholine Scramblase, no gene assigned.
- Pi [endoplasmic reticulum] <-> Pi [cytosol]. Phosphate Transport, Endoplasmic Reticulum, encoded by V3C99_009829. PMID 11879177.
- Pi [cytosol] <-> Pi [peroxisome]. Phosphate Transporter, Peroxisome (EC 2.4.1.198), no gene assigned.
- 2(S)-pristanal [peroxisome] <-> 2(S)-pristanal [cytosol]. Transport of Pristanal, Peroxisomal, no gene assigned.
- pristanic acid [peroxisome] <-> pristanic acid [cytosol]. Transport of Pristanic Acid, Peroxisomal (EC 1.13.11.27), no gene assigned.
- ATP [cytosol] + H2O [cytosol] + pristanic acid [cytosol] -> ADP [cytosol] + H+ [cytosol] + Pi [cytosol] + pristanic acid [extracellular]. Transport (ATP-Dependent) into Extracellular Space, no gene assigned. PMID 9831619, 5555776, 23104810.
- pyridoxamine-phosphate [cytosol] <-> pyridoxamine-phosphate [mitochondria]. Pyridoxamine 5'-Phosphate Transport via Diffusion, Mitochondrial, no gene assigned. PMID 6263901, 7174673.
- pyridoxal-phosphate [cytosol] <-> pyridoxal-phosphate [mitochondria]. Pyridoxal 5'-Phosphate Transport via Diffusion, Mitochondrial, no gene assigned. PMID 6263901, 7174673.
- 13-cis-retinoate [cytosol] <-> 13-cis-retinoate [nucleus]. 13-Cis-Retinoic Acid Transport, Nuclear (EC 2.4.2.2), no gene assigned. PMID 1503811.
- retinyl-ester [cytosol] -> retinyl-ester [extracellular]. Fatty Acid Retinol Efflux, no gene assigned. PMID 1503811.
- Fatty Acid 9-Cis-Retinol [cytosol] -> Fatty Acid 9-Cis-Retinol [extracellular]. Fatty Acid Retinol Efflux (9-Cis), no gene assigned. PMID 1503811.
- Protein-Linked Serine Or Threonine Residue (O-Glycosylation Site) [Golgi apparatus] <-> Protein-Linked Serine Or Threonine Residue (O-Glycosylation Site) [lysosome]. Ser/Thr Transport (from Golgi to Lysosome), no gene assigned. PMID 10811962, 11161786.
- 2 H2O [mitochondria] + thiamin-PP [cytosol] -> 2 H2O [cytosol] + thiamin-PP [mitochondria]. Thiamine Diphosphate Transport in via Anion Antiport, Mitochondria, no gene assigned. PMID 12014993.
- 3 H2O [extracellular] + thiamin-PPP [cytosol] -> 3 H2O [cytosol] + thiamin-PPP [extracellular]. Thiamine Triphosphate Transport in via Anion Antiport, encoded by V3C99_018879 or V3C99_018880. PMID 10542220, 14770311.
- (5Z,8Z,11Z,14Z,17Z)-eicosapentaenoyl-CoA [cytosol] <-> (5Z,8Z,11Z,14Z,17Z)-eicosapentaenoyl-CoA [peroxisome]. Fatty Acid Intracellular Transport, no gene assigned.
- vitamin D3 [mitochondria] <-> vitamin D3 [cytosol]. Vitamin D3 Transport from Mitochondria, no gene assigned.
- vitamin D3 [cytosol] -> vitamin D3 [extracellular]. MAR08015, no gene assigned.
- 26-hydroxycholesterol [endoplasmic reticulum] <-> 26-hydroxycholesterol [mitochondria]. 27 Hydroxy Cholesterol Transport, no gene assigned.
- 26-hydroxycholesterol [mitochondria] <-> 26-hydroxycholesterol [cytosol]. Transport of 26-Hydroxycholesterol, Intracellular, no gene assigned.
- 26-hydroxycholesterol [cytosol] -> 26-hydroxycholesterol [extracellular]. Transport of 26-Hydroxycholesterol, Extracellular Space, within Lipoproteins, no gene assigned. PMID 10998465.
- 5beta-cholestane-3alpha,7alpha-diol [cytosol] <-> 5beta-cholestane-3alpha,7alpha-diol [endoplasmic reticulum]. Lipid, Flip-Flop Intracellular Transport, no gene assigned. PMID 12840657.
- 7alpha,12alpha-dihydroxycholest-4-en-3-one [mitochondria] <-> 7alpha,12alpha-dihydroxycholest-4-en-3-one [endoplasmic reticulum]. Lipid, Flip-Flop Intracellular Transport, no gene assigned. PMID 12840657.
- 7alpha,12alpha-dihydroxycholest-4-en-3-one [endoplasmic reticulum] + ATP [endoplasmic reticulum] + H2O [endoplasmic reticulum] -> 7alpha,12alpha-dihydroxycholest-4-en-3-one [cytosol] + ADP [endoplasmic reticulum] + H+ [endoplasmic reticulum] + Pi [endoplasmic reticulum]. MAR01592, no gene assigned. PMID 12543708.
- 7alpha,12alpha-dihydroxycholest-4-en-3-one [cytosol] <-> 7alpha,12alpha-dihydroxycholest-4-en-3-one [endoplasmic reticulum]. MAR01593, no gene assigned. PMID 12543708.
- 7alpha,12alpha-dihydroxycholest-4-en-3-one [cytosol] + ATP [cytosol] + H2O [cytosol] -> ADP [cytosol] + H+ [cytosol] + Pi [cytosol] + 7alpha,12alpha-dihydroxycholest-4-en-3-one [extracellular]. Transport of 7Alpha, 12Alpha-Dihydroxycholest-4-En-3-One, Active Transport, encoded by V3C99_010198 or V3C99_017265 or V3C99_019165. PMID 19498215.
- cholesterol-ester pool [extracellular] <-> cholesterol-ester pool [cytosol]. Cholesterol Ester Transporter, no gene assigned. PMID 12840657.
- Cholesterol Ester [extracellular] <-> Cholesterol Ester [cytosol]. Cholesterol Ester Transporter, no gene assigned. PMID 12840657.
- cholest-5-ene-3beta,7alpha,24(S)-triol [endoplasmic reticulum] <-> cholest-5-ene-3beta,7alpha,24(S)-triol [cytosol]. 24 Trihydroxy Cholesterol Transport (EC 6.2.1.7), no gene assigned.
- cholest-5-ene-3beta,7alpha,24(S)-triol [cytosol] <-> cholest-5-ene-3beta,7alpha,24(S)-triol [extracellular]. 24 Trihydroxy Cholesterol Transport (EC 6.2.1.7), no gene assigned.
- cholest-5-ene-3beta,7alpha,25-triol [endoplasmic reticulum] <-> cholest-5-ene-3beta,7alpha,25-triol [cytosol]. 25 Trihydroxy Cholesterol Transport (EC 6.2.1.7), no gene assigned.
- cholest-5-ene-3beta,7alpha,25-triol [cytosol] <-> cholest-5-ene-3beta,7alpha,25-triol [extracellular]. 25 Trihydroxy Cholesterol Transport (EC 6.2.1.7), no gene assigned.
- cholest-5-ene-3beta,7alpha,27-triol [endoplasmic reticulum] <-> cholest-5-ene-3beta,7alpha,27-triol [cytosol]. 27 Trihydroxy Cholesterol Transport, no gene assigned.
- cholest-5-ene-3beta,7alpha,27-triol [cytosol] <-> cholest-5-ene-3beta,7alpha,27-triol [extracellular]. 27 Trihydroxy Cholesterol Transport, no gene assigned.